DNA replication in Streptococcus constellatus subsp. pharyngis SK1060 = CCUG 46377

Class: Genetic information processing. Proteins placed by automatic annotation (unreviewed entries).

Member: ribonucleoside-diphosphate reductase (EC 1.17.4.1). Genes: ANG5_0865 (F9P8L6), ANG5_0867 (U2ZGB5)
  a 2'-deoxyribonucleoside 5'-diphosphate + [thioredoxin]-disulfide + H2O = a ribonucleoside 5'-diphosphate + [thioredoxin]-dithiol [RHEA:23252]
